Nicotinate and nicotinamide metabolism - Acetivibrio saccincola
KEGG pathway hsc00760
Organism: Acetivibrio saccincola (Prokaryotes > Bacteria > Clostridia > Acetivibrio)
Genes are placed on KEGG's reference pathway by orthology. The organism may not use every step.
Class: Metabolism > Metabolism of cofactors and vitamins

NAD biosynthesis, aspartate => quinolinate => NAD (module M00115, complete in this genome)
(1) L-Aspartate => Iminoaspartate. L-Aspartate + Oxygen <=> Iminoaspartate + Hydrogen peroxide (R00481, EC 1.4.3.16). Catalysed by L-aspartate oxidase: nadB2 (HVS_16260).
(2) Iminoaspartate => Quinolinate. Quinolinate + 2 H2O + Orthophosphate <=> Iminoaspartate + Glycerone phosphate (R04292, EC 2.5.1.72). Catalysed by quinolinate synthase: nadA (HVS_16265).
(3) Quinolinate => Nicotinate D-ribonucleotide. Nicotinate D-ribonucleotide + Diphosphate + CO2 <=> Quinolinate + 5-Phospho-alpha-D-ribose 1-diphosphate (R03348, EC 2.4.2.19). Catalysed by nicotinate-nucleotide pyrophosphorylase (carboxylating): nadC (HVS_16255).
(4) Nicotinate D-ribonucleotide <=> Deamino-NAD+. ATP + Nicotinate D-ribonucleotide <=> Diphosphate + Deamino-NAD+ (R03005, EC 2.7.7.18). Catalysed by nicotinate-nucleotide adenylyltransferase: nadD (HVS_06335).
(5) Deamino-NAD+ => NAD+. ATP + Deamino-NAD+ + L-Glutamine + H2O <=> AMP + Diphosphate + NAD+ + L-Glutamate (R00257, EC 6.3.5.1). Catalysed by NAD+ synthase (glutamine-hydrolysing): nadE (HVS_02720).

Further reactions
- Nicotinate D-ribonucleoside <=> Nicotinate. Nicotinate D-ribonucleoside + Orthophosphate <=> Nicotinate + alpha-D-Ribose 1-phosphate + H+ (R02295, EC 2.4.2.1). Catalysed by purine-nucleoside phosphorylase: punA (HVS_12450).
- Deamino-NAD+ => Nicotinate D-ribonucleotide. Deamino-NAD+ + H2O <=> AMP + Nicotinate D-ribonucleotide (R03004, EC 3.6.1.9). Catalysed by nucleoside triphosphate diphosphatase: mazG (HVS_00565).
- NAD+ => Nicotinamide D-ribonucleotide. NAD+ + H2O <=> AMP + Nicotinamide D-ribonucleotide (R00103, EC 3.6.1.9). Catalysed by nucleoside triphosphate diphosphatase: mazG.
- Nicotinamide D-ribonucleotide <=> NAD+. ATP + Nicotinamide D-ribonucleotide <=> Diphosphate + NAD+ (R00137, EC 2.7.7.18). Catalysed by nicotinate-nucleotide adenylyltransferase: nadD.
- NAD+ => NADP+. ATP + NAD+ <=> ADP + NADP+ (R00104, EC 2.7.1.23). Catalysed by NAD+ kinase: ppnK (HVS_09900).
- NAD+ => Nicotinamide. NAD+ + Histone N6-acetyl-L-lysine + H2O <=> Nicotinamide + Histone-L-lysine + O-Acetyl-ADP-ribose + H+ (R10633, EC 2.3.1.286). Catalysed by NAD-dependent protein deacetylase/lipoamidase: cobB (HVS_04895).
- NAD+ => Nicotinamide. NAD+ + Protein N6-acetyl-L-lysine + H2O <=> Nicotinamide + Protein lysine + O-Acetyl-ADP-ribose + H+ (R10634, EC 2.3.1.286). Catalysed by NAD-dependent protein deacetylase/lipoamidase: cobB.
- Nicotinamide-beta-riboside <=> Nicotinamide. Nicotinamide-beta-riboside + Orthophosphate <=> Nicotinamide + alpha-D-Ribose 1-phosphate (R02294, EC 2.4.2.1). Catalysed by purine-nucleoside phosphorylase: punA.

Modules complete in this genome
- NAD biosynthesis, aspartate => quinolinate => NAD (M00115)
